AGORA2 Gemmiger formicilis ATCC 27749: Pentose and glucuronate interconversions
Organism: Gemmiger formicilis ATCC 27749
10 reactions and 12 genes.
Reactions are grouped by the subsystem they have in other AGORA2 strains.

1. glucuronate isomerase (D-glucuronate) (GUI1), EC 5.3.1.12
   D-glucuronate <=> D-Fructuronate  (cytoplasm)
   Genes: B5D32_RS04845 or B5D32_RS01360 or B5D32_RS13680

2. Mannonate oxidoreductase (MANAO), EC 1.1.1.57
   D-Mannonate + Nicotinamide adenine dinucleotide <=> D-Fructuronate + proton + Nicotinamide adenine dinucleotide - reduced  (cytoplasm)
   Genes: B5D32_RS09605

3. glucuronate isomerase (D-galacturonate) (GUI2), EC 5.3.1.12
   D-Galacturonate <=> D-Tagaturonate  (cytoplasm)
   Genes: B5D32_RS04845 or B5D32_RS13680 or B5D32_RS01360

4. tagaturonate reductase (TAGURr), EC 1.1.1.58
   D-Altronate + Nicotinamide adenine dinucleotide <=> proton + Nicotinamide adenine dinucleotide - reduced + D-Tagaturonate  (cytoplasm)
   Genes: B5D32_RS01355

5. D-mannonate hydrolyase (MNNH), EC 4.2.1.8
   D-Mannonate => 2-Dehydro-3-deoxy-D-gluconate + Water  (cytoplasm)
   Genes: B5D32_RS09600

6. 2-dehydro-3-deoxygluconokinase (DDGLK), EC 2.7.1.178, 2.7.1.45
   2-Dehydro-3-deoxy-D-gluconate + ATP => 2-Dehydro-3-deoxy-D-gluconate 6-phosphate + ADP + proton  (cytoplasm)
   Genes: B5D32_RS00440 or B5D32_RS07730

7. L-ribulose-phosphate 4-epimerase (RBP4E), EC 5.1.3.4
   L-Ribulose 5-phosphate <=> D-xylulose 5-phosphate(2-)  (cytoplasm)
   Genes: B5D32_RS11910 or B5D32_RS08260

8. Rhamnulokinase (RMK2), EC 2.7.1.5
   ATP + L-xylulose <=> ADP + proton + L-Xylulose 1-phosphate  (cytoplasm)
   Genes: B5D32_RS08720

9. 3-Dehydro-L-gulonate:NAD+ 2-oxidoreductase (3DGUR), EC 1.1.1.130
   3-dehydro-L-gulonate + Nicotinamide adenine dinucleotide phosphate <=> (4R,5S)-4,5,6-trihydroxy-2,3-dioxohexanoate + proton + Nicotinamide adenine dinucleotide phosphate - reduced  (cytoplasm)
   Genes: B5D32_RS13880

10. 2,3 dioxo-L-gulonate reductase (DOGULNR), EC 1.1.1.-
   (4R,5S)-4,5,6-trihydroxy-2,3-dioxohexanoate + proton + Nicotinamide adenine dinucleotide - reduced => 3-dehydro-L-gulonate + Nicotinamide adenine dinucleotide  (cytoplasm)
   Genes: B5D32_RS13880